730.26 (emmamglass/ProbioticsAndWomensHealth): Fructose and mannose metabolism
Organism: Pseudactinobacillus ducreyi
8 reactions and 10 genes.
The model file names no subsystems; reactions are grouped by the subsystem or pathway that their identifiers have in BiGG, VMH, KEGG or MetaCyc, so a group may be only a fragment of its pathway.
The model names genes by KEGG entries, such as dat:HRM2_08670. These are probably homologs, not this organism's own genes.

reaction | equation | compartment | EC | gene rule | PMID
rxn06224_c: Protein-N(pai)-phosphohistidine:sugar N(pai)-phosphotransferase | D-Mannitol + Protein N-pros-phosphohistidine <-> Protein histidine + 1-O-phosphonato-D-mannitol | cytosol | 2.7.1.69 | dat:HRM2_08670 | -
rxn15351_c: Protein-N(pai)-phosphohistidine:sugar N(pai)-phosphotransferase | beta-D-Mannose + Protein N-pros-phosphohistidine <-> D-mannose-6-phosphate + Protein histidine | cytosol | 2.7.1.69 | hdu:HD_0767 or hdu:HD_0766 or hdu:HD_0768 | -
rxn32684_c: D-mannose-6-phosphate aldose-ketose-isomerase | D-mannose-6-phosphate <-> 6-O-phosphonato-beta-D-fructofuranose | cytosol | 5.3.1.8 | hdu:HD_0765 | -
rxn32754_c: D-Mannose 6-phosphate 1,6-phosphomutase | D-Mannose1-phosphate <-> D-mannose-6-phosphate | cytosol | 5.4.2.8 | hdu:HD_1507 | -
rxn06348_c: Protein-N(pai)-phosphohistidine:sugar N(pai)-phosphotransferase | D-Fructose + Protein N-pros-phosphohistidine <-> D-fructose-1-phosphate + Protein histidine | cytosol | 2.7.1.69 | csh:Closa_2439 | -
rxn38459_c: D-Fructose 1-phosphate D-glyceraldehyde-3-phosphate-lyase | D-fructose-1-phosphate <-> D-Glyceraldehyde + Glycerone-phosphate | cytosol | 4.1.2.13 | hdu:HD_0864 | -
rxn15088_c: beta-D-Fructan fructohydrolase | Levan + H2O <-> D-Fructose | cytosol | 3.2.1.80 | marf:CJ739_2575 | -
rxn08113_c: D-Allose-6-Phosphate Aldose-Ketose-Isomerase | D-Allose 6-phosphate <-> Allulose 6-phosphate | cytosol | 5.3.1.- | pcay:FRD00_24375 | -